Pathway: Vitamin B6 metabolism - Fusarium keratoplasticum
KEGG pathway fkr00750
Organism: Fusarium keratoplasticum (Eukaryotes > Fungi > Ascomycetes > Sordariomycetes)
The steps and any description are KEGG's general ones. This genome's genes are matched to them by orthology.
Class: Metabolism > Metabolism of cofactors and vitamins

Reactions:
- 2-Oxo-3-hydroxy-4-phosphobutanoate <=> O-Phospho-4-hydroxy-L-threonine. O-Phospho-4-hydroxy-L-threonine + 2-Oxoglutarate <=> 2-Oxo-3-hydroxy-4-phosphobutanoate + L-Glutamate (R05085, EC 2.6.1.52). Catalysed by phosphoserine aminotransferase: NCS57_01161300.
- Pyridoxine phosphate => Pyridoxal phosphate. Pyridoxine phosphate + Oxygen <=> Hydrogen peroxide + Pyridoxal phosphate (R00278, EC 1.4.3.5). Catalysed by pyridoxamine 5'-phosphate oxidase: NCS57_00277300.
- D-Ribose 5-phosphate + D-Glyceraldehyde 3-phosphate + L-Glutamine => Pyridoxal phosphate. D-Ribose 5-phosphate + D-Glyceraldehyde 3-phosphate + L-Glutamine <=> Pyridoxal phosphate + L-Glutamate + 3 H2O + Orthophosphate (R10089, EC 4.3.3.6). Catalysed by pyridoxal 5'-phosphate synthase pdxS subunit: NCS57_00219100; pyridoxal 5'-phosphate synthase pdxT subunit: NCS57_00219200.
- O-Phospho-4-hydroxy-L-threonine => 4-Hydroxy-L-threonine. O-Phospho-4-hydroxy-L-threonine + H2O <=> 4-Hydroxy-L-threonine + Orthophosphate (R05086, EC 4.2.3.1). Catalysed by threonine synthase: NCS57_00212600.
- Pyridoxine <=> Pyridoxal. Pyridoxine + NADP+ <=> Pyridoxal + NADPH + H+ (R01708, EC 1.1.1.65). Catalysed by pyridoxine 4-dehydrogenase: NCS57_00106100, NCS57_00600900.
- Pyridoxal => Pyridoxal phosphate. ATP + Pyridoxal <=> ADP + Pyridoxal phosphate (R00174, EC 2.7.1.35). Catalysed by pyridoxine kinase: NCS57_00078000.
- Pyridoxine <=> Pyridoxal. Pyridoxine + Oxygen <=> Pyridoxal + Hydrogen peroxide (R01711, EC 1.4.3.5). Catalysed by pyridoxamine 5'-phosphate oxidase: NCS57_00277300.
- Pyridoxine => Pyridoxine phosphate. ATP + Pyridoxine <=> ADP + Pyridoxine phosphate (R01909, EC 2.7.1.35). Catalysed by pyridoxine kinase: NCS57_00078000.
- Pyridoxamine phosphate => Pyridoxal phosphate. Pyridoxamine phosphate + H2O + Oxygen <=> Pyridoxal phosphate + Ammonia + Hydrogen peroxide (R00277, EC 1.4.3.5). Catalysed by pyridoxamine 5'-phosphate oxidase: NCS57_00277300.
- Pyridoxamine <=> Pyridoxal. Pyridoxamine + H2O + Oxygen <=> Pyridoxal + Ammonia + Hydrogen peroxide (R01710, EC 1.4.3.5). Catalysed by pyridoxamine 5'-phosphate oxidase: NCS57_00277300.
- Pyridoxamine => Pyridoxamine phosphate. ATP + Pyridoxamine <=> ADP + Pyridoxamine phosphate (R02493, EC 2.7.1.35). Catalysed by pyridoxine kinase: NCS57_00078000.

Modules complete in this genome:
- Pyridoxal phosphate biosynthesis, R5P + glyceraldehyde-3P + glutamine => pyridoxal-P (M00916)
